Organism: Lonicera japonica
Source: MapMan bin assignment (PLAZA 5.0)

Genes assigned to this bin (2):
- Lj4A160T60
- Lj7C88T2

MapMan bin: Protein homeostasis > ubiquitin-proteasome system > ubiquitin-fold protein conjugation > Cullin-based ubiquitylation complexes > CUL3-BTB E3 ubiquitin ligase complexes > BTB/POZ substrate adaptor activities > substrate adaptor (NCL/NCH)
Identifier: 19.2.2.8.2.2.9
Parent bin: Protein homeostasis > ubiquitin-proteasome system > ubiquitin-fold protein conjugation > Cullin-based ubiquitylation complexes > CUL3-BTB E3 ubiquitin ligase complexes > BTB/POZ substrate adaptor activities
